Organism: Arabidopsis halleri

Inferred computationally, by protein orthology, from the curated rice pathway; names of forms and residue numbers follow that pathway's proteins.

Steps in order:

Reaction 1: L-Glu converts to NAcGlu
Inputs: L-Glu + Ac-CoA
Outputs: NAcGlu + CoA-SH
Takes place in: plastid stroma
Catalysed by: Homologues of Aminoacid-N-acetyltransferase, L-glutamate N-acetyltransferase activity, acting on acetyl-CoA as donor (EC 2.3.1.1)
Where:
  L-Glu = L-glutamate(1-)
  Ac-CoA = acetyl-CoA(4-)
  NAcGlu = N-acetyl-L-glutamic acid
  CoA-SH = coenzyme A(4-)
  Homologues of Aminoacid-N-acetyltransferase = any of g20971, g02951
Next: step 2

Reaction 2: Conversion of NAcGlu to N-acetylglutamyl phosphate
Inputs: NAcGlu + ATP
Outputs: N-acetylglutamyl-phosphate + ADP
Takes place in: plastid stroma
Catalysed by: g16638, acetylglutamate kinase activity (EC 2.7.2.8)
Where:
  N-acetylglutamyl-phosphate = N-acetyl-L-gamma-glutamyl phosphate
Next: step 3

Reaction 3: Conversion of N-acetylglutamyl phosphate to N-acetyl-L-glutamate-5-semialdehyde
Inputs: N-acetylglutamyl-phosphate + NADPH
Outputs: N-acetyl-L-glutamate 5-semialdehyde + NADP+ + Pi
Takes place in: plastid stroma
Catalysed by: g20899, N-acetyl-gamma-glutamyl-phosphate reductase (NADP+) activity (EC 1.2.1.38)
Where:
  N-acetyl-L-glutamate 5-semialdehyde = 2-acetamido-5-oxopentanoic acid
Next: step 4

Reaction 4: Conversion of L-Glu to N-acetyl-L-ornithine
Inputs: L-Glu + N-acetyl-L-glutamate 5-semialdehyde
Outputs: N-acetyl-L-ornithine + 2OG
Takes place in: plastid stroma
Catalysed by: g01588, aspartate-semialdehyde dehydrogenase (NADP+) activity (EC 1.2.1.11)
Where:
  N-acetyl-L-ornithine = N(2)-acetyl-L-ornithine
  2OG = 2-oxoglutarate(2-)
Next: step 5
Leads on, in another pathway, to: Synthesis of L-Ornithine catalyzed by deacetylase

Reaction 5: Synthesis of L-Ornithine catalyzed by acetyltransferase
Inputs: N-acetyl-L-ornithine + L-Glu
Outputs: L-Orn + NAcGlu
Takes place in: plastid stroma
Catalysed by: g03677, L-glutamate N-acetyltransferase activity, acting on acetyl-L-ornithine as donor (EC 2.3.1.35)
Where:
  L-Orn = L-ornithinium(1+)

Members (6): g01588, g02951, g03677, g16638, g20899, g20971

Name of the pathway: Arginine biosynthesis II (acetyl cycle)
Plant Reactome R-AHA-1119622; GO: obsolete L-arginine biosynthetic process via ornithine (GO:0042450)

Parent pathway: Amino acid biosynthesis